Reactions with no subsystem in Tepidimonas fonticaldi PL17
Subsystem of EMBL GEMs Tepidimonas fonticaldi PL17, a genome-scale metabolic model of Tepidimonas fonticaldi PL17. It holds 13 reactions and 10 genes.

1. Alcohol dehydrogenase (propanol), EC 1.1.1.202
   NAD+ + 1-Propanol <-> H+ + NADH + Propanal  (cytosol)
   Genes: WP_068606374.1

2. Acetaldehyde:ferredoxin oxidoreductase
   Acetaldehyde + H2O + Ferredoxin (oxidized form 4:2) -> Acetate + 3 H+ + Ferredoxin (reduced form 4:2)  (cytosol)
   Genes: WP_068607589.1

3. Arsenate reductase (thioredoxin), EC 1.20.4.4
   Arsenate + Reduced thioredoxin -> Arsenite + H2O + Oxidized thioredoxin  (cytosol)
   Genes: WP_068607303.1

4. CYSS2, EC 2.5.1.47
   O-Acetyl-L-serine + Thiosulfate -> Acetate + S-Sulfo-L-cysteine  (cytosol)
   Genes: WP_082955555.1

5. 3 hydroxyacyl CoA dehydratase  3 hydroxydodecanoyl CoA
   (S)-3-Hydroxydodecanoyl-CoA <-> H2O + Trans Dodec 2 enoyl CoA  (cytosol)

6. Glutaredoxin reductase, EC 1.8.4.2
   Glutaredoxin (oxidized) + 2 Reduced glutathione -> Glutaredoxin (reduced) + Oxidized glutathione  (cytosol)
   Genes: WP_068608359.1 or WP_068608950.1

7. 3 hydroxyacyl CoA dehydrogenase  acetoacetyl CoA
   Acetoacetyl-CoA + H+ + NADH <-> NAD+ + S 3 Hydroxybutyryl CoA  (cytosol)
   Genes: WP_068608858.1

8. 3 hydroxyacyl CoA dehydratase  3 hydroxybutanoyl CoA
   S 3 Hydroxybutyryl CoA <-> Crotonoyl-CoA + H2O  (cytosol)

9. 3-ketoacyl-CoA thiolase, EC 2.3.1.9
   3-Oxohexanoyl-CoA + CoA -> Acetyl-CoA + Butanoyl-CoA  (cytosol)
   Genes: WP_068606957.1

10. Hydroxymethylglutaryl CoA synthase (ir), EC 2.3.3.10
   Acetoacetyl-CoA + Acetyl-CoA + H2O -> CoA + H+ + Hydroxymethylglutaryl CoA  (cytosol)

11. 3-ketoacyl-CoA thiolase, EC 2.3.1.9
   3-Oxohexadecanoyl-CoA + CoA -> Acetyl-CoA + Tetradecanoyl-CoA (n-C14:0CoA)  (cytosol)

12. Phosphoglycerate mutase, EC 5.4.2.12
   3-Phospho-D-glycerate <-> D-Glycerate 2-phosphate  (cytosol)
   Genes: WP_068607123.1 or WP_068608345.1

13. Biomass reaction
   0.000215957 10-Formyltetrahydrofolate + 0.497466 L-Alanine + 0.000215957 S-Adenosyl-L-methionine + 0.286451 L-Arginine + 0.233442 L-Asparagine + 0.233442 L-Aspartate + 52.4155 ATP + 0.00504062 Calcium + 0.00504062 Chloride + 0.000557809 CoA + 9.68419e-05 Co2+ + 0.129292 CTP + 0.000686609 Cu2+ + 0.0886878 L-Cysteine + 0.0253397 DATP + 0.0261638 DCTP + 0.0261638 DGTP + 0.0253397 DTTP + 0.000215957 FAD + 0.00650293 Fe2+ + 0.00756142 Fe3+ + 0.254849 L-Glutamine + 0.254849 L-Glutamate + 0.59329 Glycine + 0.208303 GTP + 47.0666 H2O + 0.0917461 L-Histidine + 0.281354 L-Isoleucine + 0.189029 Potassium + 0.436303 L-Leucine + 0.332324 L-Lysine + 0.148832 L-Methionine + 0.00840103 Magnesium + 0.000215957 5,10-Methylenetetrahydrofolate + 0.000669178 Mn2+ + 9.68419e-05 Menaquinol 8 + 0.00177318 NAD+ + 0.000432883 NADP+ + 0.179414 L-Phenylalanine + 0.214074 L-Proline + 0.000215957 Pyridoxal 5'-phosphate + 0.000215957 Riboflavin + 0.208977 L-Serine + 0.004201 Sulfate + 0.000215957 5,6,7,8-Tetrahydrofolate + 0.000215957 Thiamine diphosphate + 0.245675 L-Threonine + 0.0550478 L-Tryptophan + 0.133541 L-Tyrosine + 0.0968419 Undecaprenyl-diphospho-N-acetylmuramoyl-(N-acetylglucosamine)-L-ala-D-glu-meso-2,6-diaminopimeloyl-D-ala-D-ala + 0.139553 UTP + 0.409798 L-Valine + 0.000330231 Zinc -> 52.2462 ADP + 52.2462 H+ + 52.242 Phosphate + 0.749462 Diphosphate  (cytosol)